One subsystem of EMBL GEMs Perlucidibaca piscinae DSM 21586, a genome-scale metabolic model of Perlucidibaca piscinae DSM 21586: 41 reactions and 31 genes.
The model file names no subsystems; reactions are grouped by the subsystem or pathway that their identifiers have in BiGG, VMH, KEGG or MetaCyc, so a group may be only a fragment of its pathway.

1. 5-dehydro-D-gluconate reductase, EC 1.1.1.69
   5-Dehydro-D-gluconate + H+ + NADPH ⇌ D-Gluconate + NADP+  (cytosol)
   Genes: WP_022954979.1

2. Arabinose-5-phosphate isomerase, EC 5.3.1.13
   D-Ribulose 5-phosphate ⇌ D-Arabinose 5-phosphate  (cytosol)
   Genes: WP_022956576.1

3. N-acetylmuramate 6-phosphate hydrolase, EC 4.2.1.126
   N-acetylmuramate 6-phosphate + H2O → N-Acetyl-D-glucosamine 6-phosphate + D-Lactate  (cytosol)

4. Alcohol dehydrogenase (methanol), EC 1.1.1.244
   Methanol + NAD+ ⇌ Formaldehyde + H+ + NADH  (cytosol)
   Genes: WP_022956724.1

5. Alcohol dehydrogenase (glycerol), EC 1.1.1.72
   D-Glyceraldehyde + H+ + NADH ⇌ Glycerol + NAD+  (cytosol)
   Genes: WP_022954941.1 or WP_022956312.1

6. Glycerol kinase, EC 2.7.1.30
   ATP + Glycerol → ADP + Glycerol 3-phosphate + H+  (cytosol)
   Genes: WP_022956698.1

7. Glycerol-3-phosphate dehydrogenase (NADP), EC 1.1.1.94
   Glycerol 3-phosphate + NADP+ ⇌ Dihydroxyacetone phosphate + H+ + NADPH  (cytosol)
   Genes: WP_022955595.1

8. Alcohol dehydrogenase (butanol), EC 1.1.1, 1.1.1.-
   NAD+ + Butanol ⇌ Butanal + H+ + NADH  (cytosol)
   Genes: WP_022954941.1 or WP_022956724.1

9. Aldehyde dehydrogenase (butanal, NAD)
   Butanal + H2O + NAD+ → Butyrate (n-C4:0) + 2 H+ + NADH  (cytosol)
   Genes: WP_022955499.1

10. Aldehyde dehydrogenase (acetaldehyde, NAD), EC 1.2.1.5
   Acetaldehyde + H2O + NAD+ → Acetate + 2 H+ + NADH  (cytosol)
   Genes: WP_022955499.1

11. Allantoate amidohydrolase, EC 3.5.3.9
   Allantoate + 2 H+ + 2 H2O → CO2 + 2 Ammonium + (-)-Ureidoglycolate  (cytosol)

12. L-fucose isomerase, EC 5.3.1.3
   D Arabinose ⇌ D-Ribulose  (cytosol)
   Genes: WP_022956795.1

13. 3,5-cyclic-nucleotide phosphodiesterase
   H2O + Cyclic diguanosine monophosphate → H+ + 5-Phosphoguanylyl(3->5)guanosine  (cytosol)
   Genes: WP_022955084.1 or WP_022955246.1 or WP_022955542.1 or WP_026913276.1

14. Cytidine hydrolase, EC 3.2.2.8
   Cytidine + H2O → Cytosine + D-Ribose  (cytosol)

15. Ribokinase, EC 2.7.1.15
   ATP + D-Ribose → ADP + H+ + Alpha-D-Ribose 5-phosphate  (cytosol)
   Genes: WP_022955548.1

16. Phosphopentomutase, EC 5.4.2, 5.4.2.2, 5.4.2.7
   Alpha-D-Ribose 1-phosphate ⇌ Alpha-D-Ribose 5-phosphate  (cytosol)
   Genes: WP_022956696.1

17. 2,4-dihydroxyhept-2-ene-1,7-dioic acid aldolase, EC 4.1.2.52
   2,4-Dihydroxyhept-2-enedioate → Pyruvate + Succinic semialdehyde  (cytosol)

18. Methylisocitrate lyase, EC 4.1.3.30
   Methylisocitrate ⇌ Pyruvate + Succinate  (cytosol)
   Genes: WP_022956017.1

19. 3-oxoacid CoA-transferase (Succinyl-CoA: 3-methylbutanoate)
   Succinyl-CoA + 3-Methylbutanoic acid ⇌ Succinate + Isovaleryl-CoA  (cytosol)
   Genes: WP_022955881.1

20. 4-methyl-2-oxopentaoate dehydrogenase (ferredoxin)
   4-Methyl-2-oxopentanoate + CoA + Ferredoxin (oxidized form 4:2) ⇌ CO2 + H+ + Isovaleryl-CoA + Ferredoxin (reduced form 4:2)  (cytosol)

21. 3-methyl-2-oxobutanoate dehydrogenase (ferredoxin)
   3-Methyl-2-oxobutanoate + CoA + Ferredoxin (oxidized form 4:2) ⇌ CO2 + H+ + Isobutyryl-CoA + Ferredoxin (reduced form 4:2)  (cytosol)

22. Propanoyl-CoA: succinate CoA-transferase, EC 2.8.3.1
   Propanoyl-CoA + Succinate → Propionate (n-C3:0) + Succinyl-CoA  (cytosol)
   Genes: WP_022955881.1

23. Acetate-CoA ligase (ADP-forming), EC 6.2.1.13
   ATP + CoA + Propionate (n-C3:0) → ADP + Phosphate + Propanoyl-CoA  (cytosol)
   Genes: WP_022954889.1

24. 2-methylcitrate synthase, EC 2.3.3.5
   H2O + Oxaloacetate + Propanoyl-CoA → 2-Methylcitrate + CoA + H+  (cytosol)
   Genes: WP_022956016.1

25. 2-methylcitrate dehydratase, EC 4.2.1.79
   2-Methylcitrate → Cis-2-Methylaconitate + H2O  (cytosol)

26. 2-methylisocitrate dehydratase, EC 4.2.1.99
   Cis-2-Methylaconitate + H2O ⇌ Methylisocitrate  (cytosol)
   Genes: WP_022956015.1 or WP_022956605.1

27. Phosphate acetyltransferase, EC 2.3.1.8
   Phosphate + Propanoyl-CoA → CoA + Propanoyl phosphate  (cytosol)

28. Propionate kinase, EC 2.7.2.15
   ADP + Propanoyl phosphate ⇌ ATP + Propionate (n-C3:0)  (cytosol)
   Genes: WP_022956847.1

29. Hydroxypyruvate isomerase, EC 5.3.1.22
   Hydroxypyruvate ⇌ 2-Hydroxy-3-oxopropanoate  (cytosol)
   Genes: WP_022955447.1

30. Tartronate semialdehyde reductase, EC 1.1.1.60
   2-Hydroxy-3-oxopropanoate + H+ + NADH ⇌ (R)-Glycerate + NAD+  (cytosol)
   Genes: WP_022955448.1 or WP_022956566.1

31. Lactaldehyde dehydrogenase, EC 1.2.1.22
   H2O + L-Lactaldehyde + NAD+ → 2 H+ + L-Lactate + NADH  (cytosol)
   Genes: WP_022955499.1 or WP_022956312.1

32. Lacaldehyde reductase (S-propane-1,2-diol forming), EC 1.1.1.77
   H+ + L-Lactaldehyde + NADH ⇌ (S)-Propane-1,2-diol + NAD+  (cytosol)
   Genes: WP_022956724.1

33. Phosphoglycolate phosphatase, EC 3.1.3.18
   2-Phosphoglycolate + H2O → Glycolate + Phosphate  (cytosol)
   Genes: WP_022954998.1 or WP_022955065.1

34. Glycolate oxidase
   2-Demethylmenaquinone 8 + Glycolate → 2-Demethylmenaquinol 8 + Glyoxylate  (cytosol)

35. Phosphoglucomutase, EC 5.4.2.5
   D-Glucose 1-phosphate ⇌ D-Glucose 6-phosphate  (cytosol)
   Genes: WP_022956696.1

36. Phosphomannomutase, EC 5.4.2.8
   D-Mannose 1-phosphate ⇌ D-Mannose 6-phosphate  (cytosol)
   Genes: WP_022956696.1

37. Mannose 6-phosphate phosphatase
   H2O + D-Mannose 6-phosphate → D-Mannose + Phosphate  (cytosol)
   Genes: WP_026913328.1

38. Hexokinase (D-mannose:ATP), EC 2.7.1.7
   ATP + D-Mannose → ADP + H+ + D-Mannose 6-phosphate  (cytosol)

39. Trehalose-phosphatase, EC 3.1.3.12
   H2O + Alpha,alpha'-Trehalose 6-phosphate → Phosphate + Trehalose  (cytosol)
   Genes: WP_022956847.1

40. Alpha,alpha-trehalase, EC 3.2.1.28
   H2O + Trehalose → 2 D-Glucose  (cytosol)

41. UDPglucose 4-epimerase, EC 5.1.3.2
   UDPglucose ⇌ UDPgalactose  (cytosol)
   Genes: WP_022954976.1 or WP_022956469.1 or WP_022956699.1

Genes: WP_022954979.1, WP_022956576.1, WP_022954889.1, WP_022956724.1, WP_022954941.1, WP_022956312.1, WP_022955499.1, WP_022956795.1, WP_022955084.1, WP_022955246.1, WP_022955542.1, WP_026913276.1, WP_022955595.1, WP_022956698.1, WP_022955447.1, WP_022956017.1, WP_022956016.1, WP_022956015.1, WP_022956605.1, WP_026913328.1, WP_022955881.1, WP_022954998.1, WP_022955065.1, WP_022956696.1, WP_022956847.1, WP_022955548.1, WP_022955448.1, WP_022956566.1, WP_022954976.1, WP_022956469.1, WP_022956699.1

Subsystem: Alternate Carbon Metabolism